# Starch and sucrose metabolism - Bombilactobacillus folatiphilus
KEGG pathway bfp00500
Organism: Bombilactobacillus folatiphilus (Prokaryotes > Bacteria > Bacilli > Bombilactobacillus)
Genes are placed on KEGG's reference pathway by orthology. The organism may not use every step.
Only part of this genome's gene assignments is listed here.
Class: Metabolism > Carbohydrate metabolism

Reactions
D-Glucose 1-phosphate => UDP-glucose. UTP + D-Glucose 1-phosphate <=> Diphosphate + UDP-glucose (R00289, EC 2.7.7.9). Catalysed by UTP--glucose-1-phosphate uridylyltransferase: galU (MOO45_06025).
D-Glucose 1-phosphate <=> D-Glucose 6-phosphate (R08639, EC 5.4.2.2). Catalysed by phosphoglucomutase: MOO45_05630.
D-Glucose => D-Glucose 6-phosphate. ATP + D-Glucose <=> ADP + D-Glucose 6-phosphate (R00299, EC 2.7.1.2). Catalysed by glucokinase: MOO45_02630.
beta-D-Glucose 1-phosphate <=> D-Glucose 6-phosphate (R11310, EC 5.4.2.6). Catalysed by beta-phosphoglucomutase: pgmB (MOO45_00915).
D-Glucose 6-phosphate <=> D-Fructose 6-phosphate (R00771, EC 5.3.1.9). Catalysed by glucose-6-phosphate isomerase: MOO45_02345.
alpha,alpha'-Trehalose 6-phosphate => D-Glucose + D-Glucose 6-phosphate. H2O + alpha,alpha'-Trehalose 6-phosphate <=> D-Glucose + D-Glucose 6-phosphate (R00837, EC 3.2.1.93). Catalysed by trehalose-6-phosphate hydrolase: MOO45_06790.
Cellobiose => 6-Phospho-beta-D-glucosyl-(1,4)-D-glucose. Protein N(pi)-phospho-L-histidine + Cellobiose <=> Protein histidine + 6-Phospho-beta-D-glucosyl-(1,4)-D-glucose (R11172, EC 2.7.1.205). Catalysed by cellobiose PTS system EIIA component: MOO45_00460; cellobiose PTS system EIIB component: MOO45_00375, MOO45_00455, MOO45_04340; cellobiose PTS system EIIC component: MOO45_04350, MOO45_06690.
6-Phospho-beta-D-glucosyl-(1,4)-D-glucose => D-Glucose 6-phosphate + D-Glucose. 6-Phospho-beta-D-glucosyl-(1,4)-D-glucose + H2O <=> D-Glucose + D-Glucose 6-phosphate (R00839, EC 3.2.1.86). Catalysed by 6-phospho-beta-glucosidase: MOO45_00365, MOO45_00890, MOO45_03935, MOO45_06215, MOO45_07305, MOO45_07740.
Maltose => Maltose 6'-phosphate. Protein N(pi)-phospho-L-histidine + Maltose <=> Protein histidine + Maltose 6'-phosphate (R04111, EC 2.7.1.208). Catalysed by maltose/glucose PTS system EIICB component: malX (MOO45_07230).
Sucrose => D-Glucose + D-Fructose. Sucrose + H2O <=> D-Fructose + D-Glucose (R00801, EC 3.2.1.26). Catalysed by beta-fructofuranosidase: MOO45_07525.
D-Fructose => D-Fructose 6-phosphate. ATP + D-Fructose <=> ADP + D-Fructose 6-phosphate (R00760, EC 2.7.1.4). Catalysed by fructokinase: MOO45_07850.
Sucrose 6-phosphate => D-Fructose + D-Glucose 6-phosphate. Sucrose 6-phosphate + H2O <=> D-Fructose + D-Glucose 6-phosphate (R03921, EC 3.2.1.26). Catalysed by beta-fructofuranosidase: MOO45_07525.
